EMBL GEMs Pleomorphomonas oryzae DSM 16300: Methionine Metabolism
Organism: Pleomorphomonas oryzae DSM 16300
19 reactions and 15 genes.
The model file names no subsystems; reactions are grouped by the subsystem or pathway that their identifiers have in BiGG, VMH, KEGG or MetaCyc, so a group may be only a fragment of its pathway.

1. Homoserine O trans acetylase, EC 2.3.1.31
   Acetyl-CoA + L-Homoserine <-> CoA + O Acetyl L homoserine  (cytosol)
   Genes: WP_026792778.1 or WP_051228488.1 or (WP_026790719.1 and WP_051228488.1)

2. O acetylhomoserine  thiol  lyase, EC 2.5.1.49
   Hydrogen sulfide + O Acetyl L homoserine -> Acetate + H+ + L-Homocysteine  (cytosol)
   Genes: WP_026790512.1 or WP_026791200.1 or WP_026792778.1

3. Adenosylhomocysteinase, EC 3.3.1.1
   S-Adenosyl-L-homocysteine + H2O <-> Adenosine + L-Homocysteine  (cytosol)
   Genes: WP_026791613.1 or WP_026792928.1

4. Methionine synthase, EC 2.1.1.13
   5-Methyltetrahydrofolate + L-Homocysteine -> H+ + L-Methionine + 5,6,7,8-Tetrahydrofolate  (cytosol)
   Genes: WP_026793016.1

5. Methionine adenosyltransferase, EC 2.5.1.6
   ATP + H2O + L-Methionine -> S-Adenosyl-L-methionine + Phosphate + Diphosphate  (cytosol)
   Genes: WP_026789893.1

6. Cytosine 5 methyltransferase, EC 2.1.1.37
   S-Adenosyl-L-methionine + Cytosine <-> S-Adenosyl-L-homocysteine + H+ + 5-Methylcytosine  (cytosol)

7. Methionine g lyase, EC 4.4.1.11
   H2O + L-Methionine -> 2-Oxobutanoate + Ammonium + Methanethiol  (cytosol)
   Genes: WP_026790512.1

8. Methionine oxidation (spontaneous)
   Hydrogen peroxide + L-Methionine -> H2O + L-Methionine Sulfoxide  (cytosol)
   Genes: none (spontaneous)

9. L-methionine-S-oxide reductase, EC 1.8.4.14
   L-Methionine Sulfoxide + Reduced thioredoxin -> H2O + L-Methionine + Oxidized thioredoxin  (cytosol)
   Genes: WP_026791525.1 and WP_026792923.1

10. Methionine oxidation 2 (spontaneous)
   Hydrogen peroxide + L-Methionine -> H2O + L-methionine-R-sulfoxide  (cytosol)
   Genes: none (spontaneous)

11. L-methionine-R-sulfoxide reductase, EC 1.8.4.14
   L-methionine-R-sulfoxide + Reduced thioredoxin -> H2O + L-Methionine + Oxidized thioredoxin  (cytosol)
   Genes: WP_026790669.1 and WP_026792923.1

12. METS, EC 2.1.1.13
   5-Methyltetrahydrofolate + L-Homocysteine -> L-Methionine + 5,6,7,8-Tetrahydrofolate  (cytosol)
   Genes: WP_026793016.1

13. Metb1, EC 2.5.1.48
   L-Cysteine + O Acetyl L homoserine -> Acetate + L-Cystathionine + H+  (cytosol)
   Genes: WP_026790512.1 or WP_026791115.1

14. Cystathionine g lyase, EC 4.4.1.1
   L-Cystathionine + H2O -> 2-Oxobutanoate + L-Cysteine + Ammonium  (cytosol)
   Genes: WP_026790512.1 or WP_026791115.1

15. O-succinylhomoserine lyase (L-cysteine), EC 2.5.1.48
   L-Cysteine + O-Succinyl-L-homoserine -> L-Cystathionine + H+ + Succinate  (cytosol)
   Genes: WP_026790512.1 or WP_026791115.1 or WP_026791200.1 or (WP_026790512.1 and WP_084632824.1)

16. Cystathionine b-lyase, EC 4.4.1.8
   L-Cystathionine + H2O -> L-Homocysteine + Ammonium + Pyruvate  (cytosol)
   Genes: WP_026790512.1 or WP_026791200.1 or WP_026791463.1

17. Homoserine O-succinyltransferase, EC 2.3.1.46
   L-Homoserine + Succinyl-CoA -> CoA + O-Succinyl-L-homoserine  (cytosol)

18. O-succinylhomoserine lyase (H2S), EC 2.5.1.48
   Hydrogen sulfide + O-Succinyl-L-homoserine -> H+ + L-Homocysteine + Succinate  (cytosol)
   Genes: WP_026790512.1 or WP_026791115.1 or WP_026792778.1

19. O succinylhomoserine lyase  elimination   reversible, EC 4.2.99.9
   H2O + O-Succinyl-L-homoserine -> 2-Oxobutanoate + H+ + Ammonium + Succinate  (cytosol)
   Genes: WP_026790512.1 or WP_026791115.1 or (WP_026790512.1 and WP_084632824.1)